Acetyl-CoA biosynthesis in Ruegeria pomeroyi DSS-3

Class: Metabolic intermediate biosynthesis. Proteins placed by automatic annotation (unreviewed entries).

Sub-pathway: acetyl-CoA from acetate
Step 1 of 2: acetate kinase (EC 2.7.2.1). Genes: ackA (SPO0116, Q5LWR6)
  acetate + ATP = acetyl phosphate + ADP [RHEA:11352]
